Organism: Aquella oligotrophica. Proteins placed by automatic annotation (unreviewed entries).

Sub-pathway: D-glyceraldehyde 3-phosphate and glycerone phosphate from D-glucose
Step 2 of 4: glucose-6-phosphate isomerase (EC 5.3.1.9). Genes: pgi (CUN60_05325, A0A2I7N5L4)
  alpha-D-glucose 6-phosphate = beta-D-fructose 6-phosphate [RHEA:11816]
Step 3 of 4: diphosphate--fructose-6-phosphate 1-phosphotransferase (EC 2.7.1.90). Genes: pfp (CUN60_09200, A0A2I7N8A4)
  beta-D-fructose 6-phosphate + diphosphate = beta-D-fructose 1,6-bisphosphate + phosphate + H(+) [RHEA:13613]
Step 4 of 4: fructose-bisphosphate aldolase (EC 4.1.2.13). Genes: CUN60_05335 (A0A2I7N5P0)
  beta-D-fructose 1,6-bisphosphate = D-glyceraldehyde 3-phosphate + dihydroxyacetone phosphate [RHEA:14729]

Sub-pathway: D-glyceraldehyde 3-phosphate from glycerone phosphate
Step 1 of 1: triose-phosphate isomerase (EC 5.3.1.1). Genes: tpiA (CUN60_03370, A0A2I7N4M3)
  D-glyceraldehyde 3-phosphate = dihydroxyacetone phosphate [RHEA:18585]

Sub-pathway: pyruvate from D-glyceraldehyde 3-phosphate
Step 2 of 5: phosphoglycerate kinase (EC 2.7.2.3). Genes: pgk (CUN60_02505, A0A2I7N466)
  (2R)-3-phosphoglycerate + ATP = (2R)-3-phospho-glyceroyl phosphate + ADP [RHEA:14801]
Step 3 of 5: phosphoglycerate mutase (2,3-diphosphoglycerate-dependent) (EC 5.4.2.11); phosphoglycerate mutase (2,3-diphosphoglycerate-independent) (EC 5.4.2.12). Genes: gpmI (CUN60_03880, A0A2I7N4S7)
  (2R)-2-phosphoglycerate = (2R)-3-phosphoglycerate [RHEA:15901]
Step 4 of 5: phosphopyruvate hydratase (EC 4.2.1.11). Genes: eno (CUN60_08385, A0A2I7N785)
  (2R)-2-phosphoglycerate = phosphoenolpyruvate + H2O [RHEA:10164]
Step 5 of 5: pyruvate kinase (EC 2.7.1.40). Genes: pyk (CUN60_09785, A0A2I7N7Z3)
  pyruvate + ATP = phosphoenolpyruvate + ADP + H(+) [RHEA:18157]

Pathway: glycolysis (carbohydrate degradation) in Aquella oligotrophica.
